# Nucleotide metabolism > pyrimidines > de novo biosynthesis > carbamoyl phosphate synthetase heterodimer

Organism: Daucus carota
Source: MapMan bin assignment (PLAZA 5.0)

Nucleotide metabolism > pyrimidines > de novo biosynthesis > carbamoyl phosphate synthetase heterodimer > large subunit (2):
- DCAR_026092
- DCAR_016522

Nucleotide metabolism > pyrimidines > de novo biosynthesis > carbamoyl phosphate synthetase heterodimer > small subunit (1):
DCAR_014347

Identifier: 6.2.1.1
Parent bin: Nucleotide metabolism > pyrimidines > de novo biosynthesis
Child terms with annotated genes: Nucleotide metabolism > pyrimidines > de novo biosynthesis > carbamoyl phosphate synthetase heterodimer > large subunit (2); Nucleotide metabolism > pyrimidines > de novo biosynthesis > carbamoyl phosphate synthetase heterodimer > small subunit (1)
